beta-Alanine metabolism - Methylophaga thalassica
KEGG pathway mtha00410
Organism: Methylophaga thalassica (Prokaryotes > Bacteria > other Gammaproteobacteria > Methylophaga)
The steps and any description are KEGG's general ones. This genome's genes are matched to them by orthology.
Class: Metabolism > Metabolism of other amino acids

Reactions
beta-Alanine => Pantothenate. ATP + (R)-Pantoate + beta-Alanine <=> AMP + Diphosphate + Pantothenate (R02473, EC 6.3.2.1). Catalysed by pantoate--beta-alanine ligase: panC (VSX76_11830).
L-Aspartate => beta-Alanine. L-Aspartate <=> beta-Alanine + CO2 (R00489, EC 4.1.1.11). Catalysed by aspartate 1-decarboxylase: panD (VSX76_11825).
1,3-Diaminopropane => 3-Aminopropanal. 1,3-Diaminopropane + Oxygen + H2O <=> 3-Aminopropanal + Ammonia + Hydrogen peroxide (R03139, EC 1.4.3.21). Catalysed by primary-amine oxidase: VSX76_11625.
